N(7)-methylguanine-tRNA biosynthesis in Opisthorchis felineus

Class: tRNA modification. Proteins placed by automatic annotation (unreviewed entries).

Member: tRNA (guanine(46)-N(7))-methyltransferase (EC 2.1.1.33). Genes: CRM22_007183 (A0A4S2LH72)
  guanosine(46) in tRNA + S-adenosyl-L-methionine = N(7)-methylguanosine(46) in tRNA + S-adenosyl-L-homocysteine [RHEA:42708]
Other members. Genes: CRM22_001562 (A0A4S2MEE3)
